A KEGG organism pathway
Organism: Pirellula sp. SH-Sr6A (Prokaryotes > Bacteria > Planctomycetota > Pirellula)
Projected from a reference pathway through KEGG orthologs, so not all of it need apply to this organism.

[Reactions]
- 5-Fluoromuconolactone => 2-Maleylacetate. 5-Fluoromuconolactone + H2O <=> 2-Maleylacetate + Hydrofluoric acid (R08120, EC 3.1.1.45). Catalysed by carboxymethylenebutenolidase: clcD_1 (VN12_09575), clcD_2 (VN12_24975).
- 4-Fluoromuconolactone => 2-Maleylacetate. 4-Fluoromuconolactone + H2O <=> 2-Maleylacetate + Hydrofluoric acid (R08121, EC 3.1.1.45). Catalysed by carboxymethylenebutenolidase: clcD_1, clcD_2.

This pathway is Fluorobenzoate degradation - Pirellula sp. SH-Sr6A.
KEGG pathway pir00364
Class: Metabolism > Xenobiotics biodegradation and metabolism
